One subsystem of KBase model GCF_000237865.1, a genome-scale metabolic model of Haloquadratum walsbyi C23: 3 reactions.
The model file names no subsystems; reactions are grouped by the subsystem or pathway that their identifiers have in BiGG, VMH, KEGG or MetaCyc, so a group may be only a fragment of its pathway.

- L-Glutamate -> D-Glutamate in the cytosol. glutamate racemase (EC 5.1.1.3), no gene assigned.
- ATP + D-Glutamate + UDP-N-acetylmuramoyl-L-alanine -> ADP + Phosphate + H+ + UDP-N-acetylmuramoyl-L-alanyl-D-glutamate in the cytosol. UDP-N-acetylmuramoyl-L-alanine:D-glutamate ligase(ADP-forming) (EC 6.3.2.9), no gene assigned.
- ATP + L-Alanine + UDP-MurNAc -> ADP + Phosphate + H+ + UDP-N-acetylmuramoyl-L-alanine in the cytosol. UDP-N-acetylmuramate:L-alanine ligase (ADP-forming) (EC 6.3.2.8), no gene assigned.

Subsystem: D-Glutamine and D-glutamate metabolism